Organism: Sclerotinia trifoliorum. Proteins placed by automatic annotation (unreviewed entries).

Other members. Genes: SCLTRI_LOCUS840 (A0A8H2VML7), SCLTRI_LOCUS6812 (A0A8H2VZR7), SCLTRI_LOCUS9388 (A0A8H2W331)

Pathway: oxidative phosphorylation (energy metabolism) in Sclerotinia trifoliorum.
